Intracellular signaling by second messengers

Organism: Dictyostelium discoideum
Source: Reactome R-DDI-9006925

Inferred computationally, by protein orthology, from the curated human pathway; names of forms and residue numbers follow that pathway's proteins.

References, PMID: 26922871, 25056711, 27065076, 26588873, 26275497

Part of: Signaling Pathways
Sub-pathways:
- PI3K/AKT Signaling
- DAG and IP3 signaling

Participating genes (sub-pathways included) (86): DDB_G0267588, DDB_G0267906, DDB_G0272638, DDB_G0273293, DDB_G0274293, DDB_G0274833, DDB_G0277449, DDB_G0280377, DDB_G0280527, DDB_G0281657, DDB_G0283567, DDB_G0285989, DDB_G0286115, DDB_G0286481, DDB_G0288795, DDB_G0291948, DDB_G0292020, DDB_G0292160, DDB_G0292190, PIPkinA, acaA, adrm1-1, casK, csnk2b, lrrA, lst8, maf1, mapbpip, pdkA, pho2a, piaA, pkaC, pkaD, pkaR, pkbA, pkgD, pppA, psmA1, psmA2, psmA3, psmA4, psmA5, psmA6, psmA7, psmB2, psmB3, psmB4-1, psmB5, psmB6, psmB7, psmC1, psmC2, psmC3, psmC4, psmC5, psmC6, psmD1, psmD11, psmD12, psmD13, psmD14, psmD2, psmD3, psmD6, psmD7, psmD8-1, psrA, pteN, ragA, ragC, raptor, regA, rheb, ripA, rpkA, tor, ubpA, ubqB, ubqD, ubqF, ubqG, ubqH, ubqI, ubqJ, ubqO, usp7